Lipoprotein biosynthesis (signal peptide cleavage) in Thermoanaerobaculum aquaticum

Class: Protein modification. Proteins placed by automatic annotation (unreviewed entries).

Other members. Genes: lspA (EG19_07615, A0A062XKN8)
